Phosphatidylinositol signaling system - Metarhizium brunneum
KEGG pathway mbrn04070
Organism: Metarhizium brunneum (Eukaryotes > Fungi > Ascomycetes > Sordariomycetes)
The steps and any description are KEGG's general ones. This genome's genes are matched to them by orthology.
Class: Environmental Information Processing > Signal transduction

Reactions:
- 1D-myo-Inositol 3-phosphate => myo-Inositol. 1D-myo-Inositol 3-phosphate + H2O <=> myo-Inositol + Orthophosphate (R01187, EC 3.1.3.25). Catalysed by myo-inositol-1(or 4)-monophosphatase: INM2 (26239219), qutG (26245197).
- myo-Inositol + CDP-diacylglycerol => 1-Phosphatidyl-D-myo-inositol. CDP-diacylglycerol + myo-Inositol <=> CMP + 1-Phosphatidyl-D-myo-inositol (R01802, EC 2.7.8.11). Catalysed by CDP-diacylglycerol--inositol 3-phosphatidyltransferase: pis1 (26242352).
- 1-Phosphatidyl-D-myo-inositol => 1,2-Diacyl-sn-glycerol + Inositol 1-phosphate. 1-Phosphatidyl-D-myo-inositol + H2O <=> Inositol 1-phosphate + 1,2-Diacyl-sn-glycerol (R03332, EC 3.1.4.11). Catalysed by phosphatidylinositol phospholipase C, delta: plc1_1 (26237993).
- Inositol 1-phosphate => myo-Inositol. Inositol 1-phosphate + H2O <=> myo-Inositol + Orthophosphate (R01185, EC 3.1.3.25). Catalysed by myo-inositol-1(or 4)-monophosphatase: INM2, qutG.
- Phosphatidate => CDP-diacylglycerol. CTP + Phosphatidate <=> Diphosphate + CDP-diacylglycerol (R01799, EC 2.7.7.41). Catalysed by phosphatidate cytidylyltransferase: G6M90_00g074180 (26241681).
- 1-Phosphatidyl-D-myo-inositol => 1-Phosphatidyl-1D-myo-inositol 4-phosphate. ATP + 1-Phosphatidyl-D-myo-inositol <=> ADP + 1-Phosphatidyl-1D-myo-inositol 4-phosphate (R03361, EC 2.7.1.67). Catalysed by phosphatidylinositol 4-kinase A: STT4 (26240915); phosphatidylinositol 4-kinase type 2: lsb6 (26237808); phosphatidylinositol 4-kinase B: pik1 (26244978).
- 1-Phosphatidyl-1D-myo-inositol 4-phosphate => 1-Phosphatidyl-D-myo-inositol 4,5-bisphosphate. ATP + 1-Phosphatidyl-1D-myo-inositol 4-phosphate <=> ADP + 1-Phosphatidyl-D-myo-inositol 4,5-bisphosphate (R03469, EC 2.7.1.68). Catalysed by 1-phosphatidylinositol-4-phosphate 5-kinase: its3 (26242186).
- 1-Phosphatidyl-D-myo-inositol 4,5-bisphosphate => D-myo-Inositol 1,4,5-trisphosphate + 1,2-Diacyl-sn-glycerol. 1-Phosphatidyl-D-myo-inositol 4,5-bisphosphate + H2O <=> D-myo-Inositol 1,4,5-trisphosphate + 1,2-Diacyl-sn-glycerol (R03435, EC 3.1.4.11). Catalysed by phosphatidylinositol phospholipase C, delta: plc1_1.
- myo-Inositol 4-phosphate => myo-Inositol. myo-Inositol 4-phosphate + H2O <=> myo-Inositol + Orthophosphate (R01186, EC 3.1.3.25). Catalysed by myo-inositol-1(or 4)-monophosphatase: INM2, qutG.
- 1D-myo-Inositol 1,3,4,6-tetrakisphosphate => 1D-myo-Inositol 1,3,4,5,6-pentakisphosphate. ATP + 1D-myo-Inositol 1,3,4,6-tetrakisphosphate <=> ADP + 1D-myo-Inositol 1,3,4,5,6-pentakisphosphate (R03478, EC 2.7.1.140). Catalysed by inositol-polyphosphate multikinase: ARG82 (26242088).
- 1D-myo-Inositol 1,3,4,5,6-pentakisphosphate => Phytic acid. Phytic acid + ADP <=> 1D-myo-Inositol 1,3,4,5,6-pentakisphosphate + ATP (R05202, EC 2.7.1.158). Catalysed by inositol-pentakisphosphate 2-kinase: IPK1 (26238552).
- Phytic acid => 1-Diphosinositol pentakisphosphate. ATP + Phytic acid <=> ADP + 1-Diphosinositol pentakisphosphate (R05799, EC 2.7.4.24). Catalysed by inositol-hexakisphosphate/diphosphoinositol-pentakisphosphate 1-kinase: VIP1 (26237739).
- 1-Diphosinositol pentakisphosphate => 1D-myo-Inositol 1,5-bis(diphosphate) 2,3,4,6-tetrakisphosphate. ATP + 1-Diphosinositol pentakisphosphate <=> ADP + 1D-myo-Inositol 1,5-bis(diphosphate) 2,3,4,6-tetrakisphosphate (R10548, EC 2.7.4.21). Catalysed by inositol-hexakisphosphate 5-kinase: G6M90_00g031970 (26243933).
- Phytic acid => 5-PP-InsP5. ATP + Phytic acid <=> ADP + 5-PP-InsP5 (R09087, EC 2.7.4.21). Catalysed by inositol-hexakisphosphate 5-kinase: G6M90_00g031970.
- 5-PP-InsP5 => 1D-myo-Inositol 1,5-bis(diphosphate) 2,3,4,6-tetrakisphosphate. ATP + 5-PP-InsP5 <=> ADP + 1D-myo-Inositol 1,5-bis(diphosphate) 2,3,4,6-tetrakisphosphate (R08964, EC 2.7.4.24). Catalysed by inositol-hexakisphosphate/diphosphoinositol-pentakisphosphate 1-kinase: VIP1.
- 1D-myo-Inositol 1,3,4,5-tetrakisphosphate => 1D-myo-Inositol 1,3,4,5,6-pentakisphosphate. ATP + 1D-myo-Inositol 1,3,4,5-tetrakisphosphate <=> ADP + 1D-myo-Inositol 1,3,4,5,6-pentakisphosphate (R10953, EC 2.7.1.151). Catalysed by inositol-polyphosphate multikinase: ARG82.
- D-myo-Inositol 1,4,5-trisphosphate => 1D-myo-Inositol 1,4,5,6-tetrakisphosphate. ATP + D-myo-Inositol 1,4,5-trisphosphate <=> ADP + 1D-myo-Inositol 1,4,5,6-tetrakisphosphate (R05800, EC 2.7.1.151). Catalysed by inositol-polyphosphate multikinase: ARG82.
- 1D-myo-Inositol 1,4,5,6-tetrakisphosphate => 1D-myo-Inositol 1,3,4,5,6-pentakisphosphate. ATP + 1D-myo-Inositol 1,4,5,6-tetrakisphosphate <=> ADP + 1D-myo-Inositol 1,3,4,5,6-pentakisphosphate (R05801, EC 2.7.1.151). Catalysed by inositol-polyphosphate multikinase: ARG82.
- 1-Phosphatidyl-D-myo-inositol 4,5-bisphosphate => 1-Phosphatidyl-1D-myo-inositol 4-phosphate. 1-Phosphatidyl-D-myo-inositol 4,5-bisphosphate + H2O <=> 1-Phosphatidyl-1D-myo-inositol 4-phosphate + Orthophosphate (R04404, EC 3.1.3.36). Catalysed by inositol polyphosphate 5-phosphatase INPP5B/F: Synj1 (26242281); synaptojanin: syj1 (26241035).
- 1-Phosphatidyl-D-myo-inositol => 1-Phosphatidyl-1D-myo-inositol 3-phosphate. ATP + 1-Phosphatidyl-D-myo-inositol <=> ADP + 1-Phosphatidyl-1D-myo-inositol 3-phosphate (R03362, EC 2.7.1.137). Catalysed by phosphatidylinositol 3-kinase: PI3K2 (26245270).
- 1-Phosphatidyl-1D-myo-inositol 3-phosphate => 1-Phosphatidyl-1D-myo-inositol 3,5-bisphosphate. ATP + 1-Phosphatidyl-1D-myo-inositol 3-phosphate <=> ADP + 1-Phosphatidyl-1D-myo-inositol 3,5-bisphosphate (R05802, EC 2.7.1.150). Catalysed by 1-phosphatidylinositol-3-phosphate 5-kinase: fab1 (26237465).
- 1-Phosphatidyl-1D-myo-inositol 3,5-bisphosphate => 1-Phosphatidyl-1D-myo-inositol 5-phosphate. 1-Phosphatidyl-1D-myo-inositol 3,5-bisphosphate + H2O <=> 1-Phosphatidyl-1D-myo-inositol 5-phosphate + Orthophosphate (R10928, EC 3.1.3.95). Catalysed by myotubularin-related protein 6/7/8: SAC1 (26244840).
- Phosphatidylinositol-3,4,5-trisphosphate => 1-Phosphatidyl-1D-myo-inositol 3,4-bisphosphate. Phosphatidylinositol-3,4,5-trisphosphate + H2O <=> 1-Phosphatidyl-1D-myo-inositol 3,4-bisphosphate + Orthophosphate (R09827, EC 3.1.3.36). Catalysed by inositol polyphosphate 5-phosphatase INPP5B/F: Synj1; synaptojanin: syj1.
- 1-Phosphatidyl-1D-myo-inositol 4-phosphate => 1,2-Diacyl-sn-glycerol + 1D-myo-Inositol 1,4-bisphosphate. 1-Phosphatidyl-1D-myo-inositol 4-phosphate + H2O <=> 1D-myo-Inositol 1,4-bisphosphate + 1,2-Diacyl-sn-glycerol (R10952, EC 3.1.4.11). Catalysed by phosphatidylinositol phospholipase C, delta: plc1_1.
- 1-Phosphatidyl-1D-myo-inositol 4-phosphate => 1-Phosphatidyl-D-myo-inositol. 1-Phosphatidyl-1D-myo-inositol 4-phosphate + H2O <=> 1-Phosphatidyl-D-myo-inositol + Orthophosphate (R11680, EC 3.1.3.-). Catalysed by phosphatidylinositol 4-phosphatase: SAC1 (26242956).
- 1-Phosphatidyl-D-myo-inositol => 1-Phosphatidyl-1D-myo-inositol 5-phosphate. ATP + 1-Phosphatidyl-D-myo-inositol <=> ADP + 1-Phosphatidyl-1D-myo-inositol 5-phosphate (R10951, EC 2.7.1.150). Catalysed by 1-phosphatidylinositol-3-phosphate 5-kinase: fab1.

Other genes on the map:
- CMD1 (26244744): calmodulin [K02183]
- G6M90_00g019020 (26238082): classical protein kinase C alpha type [K02677; EC 2.7.11.13]
